Organism: Anoxybacter fermentans. Proteins placed by automatic annotation (unreviewed entries).

Sub-pathway: L-methionine from S-methyl-5-thio-alpha-D-ribose 1-phosphate
Step 1 of 6: S-methyl-5-thioribose-1-phosphate isomerase (EC 5.3.1.23). Genes: mtnA (BBF96_04380, A0A3S9SWH9)
  5-(methylsulfanyl)-alpha-D-ribose 1-phosphate = 5-(methylsulfanyl)-D-ribulose 1-phosphate [RHEA:19989]

Not placed at a step:
Other members. Genes: BBF96_01185 (A0A3Q9HNK5)

Pathway: L-methionine biosynthesis via salvage pathway (amino-acid biosynthesis) in Anoxybacter fermentans.
